7-cyano-7-deazaguanine biosynthesis in Pseudohongiella spirulinae

Class: Purine metabolism. Proteins placed by automatic annotation (unreviewed entries).

Member: 6-carboxytetrahydropterin synthase (EC 4.1.2.50). Genes: PS2015_1143 (A0A0S2KBW8), PS2015_1899 (A0A0S2KF27)
  7,8-dihydroneopterin 3'-triphosphate + H2O = 6-carboxy-5,6,7,8-tetrahydropterin + triphosphate + acetaldehyde + 2 H(+) [RHEA:27966]
Member: 7-carboxy-7-deazaguanine synthase (EC 4.3.99.3). Genes: queE (PS2015_1977, A0A0S2KE94)
  6-carboxy-5,6,7,8-tetrahydropterin + H(+) = 7-carboxy-7-carbaguanine + NH4(+) [RHEA:27974]
Member: 7-cyano-7-deazaguanine synthase (EC 6.3.4.20). Genes: queC (PS2015_1976, A0A0S2KEF7)
  7-carboxy-7-carbaguanine + NH4(+) + 2 ATP = 7-cyano-7-carbaguanine + 2 AMP + 2 diphosphate + 2 H(+) [RHEA:27982]
